Folate biosynthesis in Rufibacter tibetensis 1351

Genome GCF_001310085.1 (Bacteroidota); 7 of 9 orthologous groups present.

- FolE, GTP cyclohydrolase I (COG0302; EC 3.5.4.16): DC20_RS12120 (WP_062544068.1, 221 aa)
- NIF3, GTP cyclohydrolase II (COG0327; EC 3.5.4.16): DC20_RS17755 (WP_062545054.1, 365 aa)
- FolB, Dihydroneopterin aldolase (COG1539; EC 4.1.2.25): DC20_RS03790 (WP_062542620.1, 119 aa)
- FolK, 7,8-dihydro-6-hydroxymethylpterin-pyrophosphokinase (COG0801; EC 2.7.6.3): DC20_RS01020 (WP_062542129.1, 160 aa)
- FolP, Dihydropteroate synthase (COG0294; EC 2.5.1.15): DC20_RS06065 (WP_083470421.1, 259 aa)
- FolC, Folylpolyglutamate synthase/Dihydrofolate synthase (COG0285; EC 6.3.2.12;EC 6.3.2.17): DC20_RS18660 (WP_245652248.1, 430 aa)
- FolA, Dihydrofolate reductase (COG0262; EC 1.5.1.3): DC20_RS06595 (WP_062543104.1, 178 aa), DC20_RS13825 (WP_062544375.1, 168 aa)
Not found in this genome: FolE2 (COG1469), PhoA (COG1785)
